Cofactor and Prosthetic Group Biosynthesis in Paracoccus versutus DSM 582
Subsystem of EMBL GEMs Paracoccus versutus DSM 582, a genome-scale metabolic model of Paracoccus versutus DSM 582. It holds 146 reactions and 127 genes.
The model file names no subsystems; reactions are grouped by the subsystem or pathway that their identifiers have in BiGG, VMH, KEGG or MetaCyc, so a group may be only a fragment of its pathway.

- Apoprotein + CoA → Acyl carrier protein + H+ + Adenosine 3',5'-bisphosphate in the cytosol. Acyl-carrier protein synthase (EC 2.7.8.7), encoded by WP_036750039.1.
- Chorismate + L-Glutamine → 4-amino-4-deoxychorismate + L-Glutamate in the cytosol. 4-amino-4-deoxychorismate synthase (EC 2.6.1.85), encoded by WP_036753513.1.
- 4-amino-4-deoxychorismate → 4-Aminobenzoate + H+ + Pyruvate in the cytosol. 4-aminobenzoate synthase (EC 4.1.3.38), encoded by WP_036753513.1 or WP_036760259.1.
- 4-Aminobenzoate + 6-hydroxymethyl-dihydropterin pyrophosphate → Dihydropteroate + Diphosphate in the cytosol. Dihydropteroate synthase (EC 2.5.1.15), encoded by WP_036750295.1.
- ATP + Dihydropteroate + L-Glutamate → ADP + 7,8-Dihydrofolate + H+ + Phosphate in the cytosol. Dihydrofolate synthase (EC 6.3.2.17), encoded by WP_036751677.1.
- 7,8-Dihydrofolate + H+ + NADPH ⇌ NADP+ + 5,6,7,8-Tetrahydrofolate in the cytosol. Dihydrofolate reductase (EC 1.5.1.3), no gene assigned.
- ATP + L-Cysteine + L-Glutamate → ADP + Gamma-L-Glutamyl-L-cysteine + H+ + Phosphate in the cytosol. Gamma-glutamylcysteine synthetase (EC 6.3.2.2), no gene assigned.
- ATP + Gamma-L-Glutamyl-L-cysteine + Glycine → ADP + Reduced glutathione + H+ + Phosphate in the cytosol. Glutathione synthetase (EC 6.3.2.3), encoded by WP_036756510.1.
- Formaldehyde + Reduced glutathione ⇌ Hydroxymethylglutathione in the cytosol. Formaldehyde glutathione ligase (spontaneous) (EC 4.4.1.22), spontaneous (no gene).
- Hydroxymethylglutathione + NAD+ ⇌ S-Formylglutathione + H+ + NADH in the cytosol. Formaldehyde dehydrogenase (EC 1.1.1, 1.1.1.284), encoded by WP_036755566.1.
- S-Formylglutathione + H2O → Formate + Reduced glutathione + H+ in the cytosol. S-Formylglutathione hydralase (EC 3.1.2.12), encoded by WP_036753647.1.
- Oxidized glutathione + H+ + NADPH ⇌ 2 Reduced glutathione + NADP+ in the cytosol. Glutathione oxidoreductase (EC 1.8.1.7), encoded by WP_036758469.1.
- ATP + L-Glutamate + TRNA (Glu) → AMP + L-Glutamyl-tRNA(Glu) + Diphosphate in the cytosol. Glutamyl-tRNA synthetase (EC 6.1.1.24), encoded by WP_036751770.1 or WP_036754647.1 or WP_036756404.1.
- L-Glutamyl-tRNA(Glu) + H+ + NADPH → L-Glutamate 1-semialdehyde + NADP+ + TRNA (Glu) in the cytosol. Glutamyl-tRNA reductase (EC 1.2.1.70), no gene assigned.
- L-Glutamate 1-semialdehyde ⇌ 5-Amino-4-oxopentanoate in the cytosol. Glutamate-1-semialdehyde aminotransferase (EC 5.4.3.8), no gene assigned.
- 2 5-Amino-4-oxopentanoate → H+ + 2 H2O + Porphobilinogen in the cytosol. Porphobilinogen synthase (EC 4.2.1.24), encoded by WP_036756697.1.
- H2O + 4 Porphobilinogen → Hydroxymethylbilane + 4 Ammonium in the cytosol. Hydroxymethylbilane synthase (EC 4.3.1.8), encoded by WP_036759768.1.
- Hydroxymethylbilane → H2O + Uroporphyrinogen III in the cytosol. Uroporphyrinogen-III synthase (EC 4.2.1.75), encoded by WP_036760323.1.
- 2 S-Adenosyl-L-methionine + Uroporphyrinogen III → 2 S-Adenosyl-L-homocysteine + Dihydrosirohydrochlorin + H+ in the cytosol. Uroporphyrinogen methyltransferase (EC 2.1.1.107), encoded by WP_036752143.1 or WP_036760323.1 or WP_084197371.1.
- Dihydrosirohydrochlorin + NAD+ → H+ + NADH + Sirohydrochlorin in the cytosol. Sirohydrochlorin dehydrogenase (NAD) (EC 1.3.1.76), encoded by WP_036752143.1 or WP_084197371.1.
- Fe2+ + Sirohydrochlorin → 3 H+ + Siroheme in the cytosol. Sirohydrochlorin ferrochelatase (EC 4.99.1.4), encoded by WP_036752143.1 or WP_084197371.1.
- Dihydrosirohydrochlorin + NAD+ → H+ + NADH + Sirohydrochlorin 2 in the cytosol. SHCHD3, encoded by WP_084197371.1.
- 4 H+ + Uroporphyrinogen III → 4 CO2 + Coproporphyrinogen III in the cytosol. Uroporphyrinogen decarboxylase (uroporphyrinogen III) (EC 4.1.1.37), encoded by WP_036759755.1.
- Coproporphyrinogen III + 2 H+ + O2 → 2 CO2 + 2 H2O + Protoporphyrinogen IX in the cytosol. Coproporphyrinogen oxidase (O2 required) (EC 1.3.3.3), encoded by WP_036753663.1 or WP_036758501.1.
- 1.5 O2 + Protoporphyrinogen IX → 3 H2O + Protoporphyrin in the cytosol. Protoporphyrinogen oxidase (aerobic) (EC 1.3.3.4), encoded by WP_036751757.1 or WP_036753695.1.
- Fe2+ + Protoporphyrin → 2 H+ + Protoheme in the cytosol. Ferrochelatase (EC 4.99.1.1), encoded by WP_036758191.1.
- Farnesyl diphosphate + H2O + Protoheme → Heme O + Diphosphate in the cytosol. Heme O synthase (EC 2.5.1.-), encoded by WP_036756869.1.
- 2 S-Adenosyl-L-methionine + Coproporphyrinogen III → 2 CO2 + 2 5'-Deoxyadenosine + 2 L-Methionine + Protoporphyrinogen IX in the cytosol. Oxygen Independent coproporphyrinogen-III oxidase (EC 1.3.99.22), encoded by WP_036749573.1 or WP_036753663.1.
- 5'-Deoxyadenosine + H2O → 5'-deoxyribose + Adenine in the cytosol. 5'-deoxyadenosine nuclosidase, encoded by WP_052096153.1.
- L-Glutamate + 2-Oxo-3-hydroxy-4-phosphobutanoate ⇌ 2-Oxoglutarate + O-Phospho-4-hydroxy-L-threonine in the cytosol. O-Phospho-4-hydroxy-L-threonine:2-oxoglutarate aminotransferase (EC 2.6.1.52), no gene assigned.
- H2O + O-Phospho-4-hydroxy-L-threonine → 4-Hydroxy-L-threonine + Phosphate in the cytosol. 4-Hydroxy-L-threonine synthase (EC 4.2.3.1), encoded by WP_036756878.1.
- 4-Hydroxy-L-threonine + ATP → ADP + H+ + O-Phospho-4-hydroxy-L-threonine in the cytosol. 4-Hydroxy-L-threonine kinase (EC 2.7.1), no gene assigned.
- 1-deoxy-D-xylulose 5-phosphate + NAD+ + O-Phospho-4-hydroxy-L-threonine → CO2 + H+ + 2 H2O + NADH + Pyridoxine 5'-phosphate + Phosphate in the cytosol. Pyridoxine 5'-phosphate synthase, encoded by WP_036750042.1 and WP_036751751.1.
- O2 + Pyridoxine 5'-phosphate → Hydrogen peroxide + Pyridoxal 5'-phosphate in the cytosol. Pyridoxine 5'-phosphate oxidase (EC 1.4.3.5), encoded by WP_036751794.1.
- D-Alanine + Pyridoxal 5'-phosphate → Pyridoxamine 5'-phosphate + Pyruvate in the cytosol. D-alanine transaminase, encoded by WP_036754882.1.
- H2O + Pyridoxamine 5'-phosphate → Phosphate + Pyridoxamine in the cytosol. Hypothetical enyme (EC 3.1.3.74), no gene assigned.
- ATP + Pyridoxamine → ADP + H+ + Pyridoxamine 5'-phosphate in the cytosol. Pyridoxamine kinase (EC 2.7.1.35), encoded by WP_036753466.1.
- H2O + O2 + Pyridoxamine 5'-phosphate → Hydrogen peroxide + Ammonium + Pyridoxal 5'-phosphate in the cytosol. Pyridoxamine 5'-phosphate oxidase (EC 1.4.3.5), encoded by WP_036751794.1.
- L-Alanine + Pyridoxal 5'-phosphate → Pyridoxamine 5'-phosphate + Pyruvate in the cytosol. Alanine transaminase, encoded by WP_036754882.1.
- H2O + Pyridoxal 5'-phosphate → Phosphate + Pyridoxal in the cytosol. Pyridoxal 5-phosphate phosphatase (EC 3.1.3.74), encoded by WP_036753466.1.
- ATP + Pyridoxal → ADP + H+ + Pyridoxal 5'-phosphate in the cytosol. Pyridoxal kinase (EC 2.7.1.35), encoded by WP_036753466.1.
- H2O + Pyridoxine 5'-phosphate → Phosphate + Pyridoxine in the cytosol. Pyridoxine 5-phosphate phosphatase (EC 3.1.3.74), encoded by WP_036753466.1.
- ATP + Pyridoxine → ADP + H+ + Pyridoxine 5'-phosphate in the cytosol. Pyridoxine kinase (EC 2.7.1.35), encoded by WP_036753466.1.
- 2-Demethylmenaquinol 8 + S-Adenosyl-L-methionine → S-Adenosyl-L-homocysteine + H+ + Menaquinol 8 in the cytosol. S-adenosylmethione:2-demthylmenaquinole methyltransferase (menaquinone 8) (EC 2.1.1.163), encoded by WP_036754920.1 or WP_036755388.1.
- 5-amino-1-(5-phospho-D-ribosyl)imidazole + H2O → 4-Amino-2-methyl-5-phosphomethylpyrimidine + 2 Formate + 4 H+ in the cytosol. 4-amino-2-methyl-5-phosphomethylpyrimidine synthetase, encoded by WP_036760838.1.
- 4-Amino-2-methyl-5-phosphomethylpyrimidine + ATP → 2-Methyl-4-amino-5-hydroxymethylpyrimidine diphosphate + ADP in the cytosol. Phosphomethylpyrimidine kinase (EC 2.7.4.7), encoded by WP_036753801.1 or WP_036756358.1.
- 2-Methyl-4-amino-5-hydroxymethylpyrimidine diphosphate + H2O → 4-Amino-2-methyl-5-phosphomethylpyrimidine + H+ + Phosphate in the cytosol. 2-Methyl-4-amino-5-hydroxymethylpyrimidine diphosphatase, encoded by WP_036760754.1.
- 2-Methyl-4-amino-5-hydroxymethylpyrimidine diphosphate + 4-Methyl-5-(2-phosphoethyl)-thiazole + H+ → Diphosphate + Thiamin monophosphate in the cytosol. Thiamine-phosphate diphosphorylase (EC 2.5.1.3), encoded by WP_036753596.1 or WP_036756358.1.
- ATP + Thiamin monophosphate → ADP + Thiamine diphosphate in the cytosol. Thiamine-phosphate kinase (EC 2.7.4.16), no gene assigned.
- H2O + Thiamine diphosphate → H+ + Phosphate + Thiamin monophosphate in the cytosol. Thiamin pyrophosphatase (EC 3.6.1.15), encoded by WP_036760754.1.
- 5-amino-1-(5-phospho-D-ribosyl)imidazole + H2O + NAD+ → 4-Amino-2-methyl-5-phosphomethylpyrimidine + 2 Formate + 3 H+ + NADH in the cytosol. 4-amino-2-methyl-5-phosphomethylpyrimidine synthetase, encoded by WP_036760838.1.
- L-Aspartate + H+ → Beta-Alanine + CO2 in the cytosol. Aspartate 1-decarboxylase (EC 4.1.1.15), encoded by WP_084197062.1.
- Beta-Alanine + ATP + (R)-Pantoate → AMP + H+ + (R)-Pantothenate + Diphosphate in the cytosol. Pantothenate synthase (EC 6.3.2.1), encoded by WP_036749709.1.
- ATP + (R)-Pantothenate → D-4'-Phosphopantothenate + ADP + H+ in the cytosol. Pantothenate kinase (EC 2.7.1.33), encoded by WP_036751375.1.
- D-4'-Phosphopantothenate + CTP + L-Cysteine → N-((R)-4-Phosphopantothenoyl)-L-cysteine + CMP + H+ + Diphosphate in the cytosol. Phosphopantothenate-cysteine ligase (EC 6.3.2.5), encoded by WP_036756515.1.
- N-((R)-4-Phosphopantothenoyl)-L-cysteine + H+ → CO2 + Pantetheine 4'-phosphate in the cytosol. Phosphopantothenoylcysteine decarboxylase (EC 4.1.1.36), encoded by WP_036756515.1.
- ATP + H+ + Pantetheine 4'-phosphate → Dephospho-CoA + Diphosphate in the cytosol. Pantetheine-phosphate adenylyltransferase (EC 2.7.7.3), encoded by WP_036761068.1.
- ATP + Dephospho-CoA → ADP + CoA + H+ in the cytosol. Dephospho-CoA kinase (EC 2.7.1.24), encoded by WP_036753741.1.
- L-Aspartate + Fumarate → H+ + Iminoaspartate + Succinate in the cytosol. L-aspartate oxidase (EC 1.5.99), encoded by WP_036753405.1.
- Dihydroxyacetone phosphate + Iminoaspartate → 2 H2O + Phosphate + Quinolinate in the cytosol. Quinolinate synthase (EC 2.5.1.72), encoded by WP_036753408.1.
- 2 H+ + 5-Phospho-alpha-D-ribose 1-diphosphate + Quinolinate → CO2 + Nicotinate D-ribonucleotide + Diphosphate in the cytosol. Nicotinate-nucleotide diphosphorylase (carboxylating) (EC 2.4.2.19), encoded by WP_036753402.1.
- L-Cysteine + Dethiobiotin → L-Alanine + Biotin + 2 H+ in the cytosol. Biotin synthase (ala-L producing), encoded by WP_052096233.1.
- Dethiobiotin + 2 Sulfur ⇌ Biotin + Hydrogen sulfide in the cytosol. Biotin synthase (EC 2.8.1.6), no gene assigned.
- S-Adenosyl-L-methionine + Dethiobiotin + Sulfur → Biotin + 5'-Deoxyadenosine + H+ + L-Methionine in the cytosol. Biotin synthase (EC 2.8.1.6), encoded by WP_052096233.1.
- GTP + H2O → Cyclic pyranopterin monophosphate + Diphosphate in the cytosol. Cyclic pyranopterin monophosphate synthase (EC 4.1.99.18), encoded by WP_036751819.1 and WP_052096009.1.
- Cyclic pyranopterin monophosphate + Cu2+ + 2 MoaD Protein with thiocarboxylate → 5 H+ + 2 MoaD Protein with carboxylate + Molybdopterin in the cytosol. Molybdopterin synthase, encoded by WP_036758995.1 and WP_036759065.1.
- ATP + H+ + MoaD Protein with carboxylate → MoaD Protein with bound AMP + Diphosphate in the cytosol. Molybdopterin synthase sulfurylase, encoded by WP_036751705.1.
- IscS with bound sulfur + MoaD Protein with bound AMP + NADH → AMP + IscS sulfur acceptor protein + MoaD Protein with thiocarboxylate + NAD+ in the cytosol. MoaD sulfuration (nadh, assumed), no gene assigned.
- L-Cysteine + IscS sulfur acceptor protein → L-Alanine + IscS with bound sulfur in the cytosol. ISC Cysteine desulfuration, encoded by WP_036756517.1.
- ATP + H+ + Molybdopterin → Adenylated molybdopterin + Diphosphate in the cytosol. Molybdopterin adenylyltransferase (EC 2.7.7.75), encoded by WP_036751887.1.
- Molybdenum cofactor + Adenylated molybdopterin → AMP + Bis-molybdenum cofactor + Cu2+ in the cytosol. Bis-molybdenum cofactor synthase, encoded by WP_036751821.1.
- Bis-molybdenum cofactor + GTP + H+ → Bis-molybdopterin mono-guanine dinucleotide + Diphosphate in the cytosol. Bis-molybdopterin guanine dinucleotide synthase (single GDP), encoded by WP_036753613.1.
- Bis-molybdopterin mono-guanine dinucleotide + GTP + H+ → Bis-molybdopterin guanine dinucleotide + Diphosphate in the cytosol. Bis-molybdopterin guanine dinucleotide synthase, encoded by WP_036753613.1.
- 2 H+ + Molybdate + Adenylated molybdopterin → AMP + Cu2+ + H2O + Molybdenum cofactor in the cytosol. Molybdenum cofactor synthase, encoded by WP_036751821.1.
- D-Ribulose 5-phosphate → 3,4-dihydroxy-2-butanone 4-phosphate + Formate + H+ in the cytosol. 3,4-Dihydroxy-2-butanone-4-phosphate synthase (EC 4.1.99.12), encoded by WP_036751019.1 or WP_036757036.1.
- 4-(1-D-Ribitylamino)-5-aminouracil + 3,4-dihydroxy-2-butanone 4-phosphate → 6,7-Dimethyl-8-(1-D-ribityl)lumazine + 2 H2O + Phosphate in the cytosol. Riboflavin synthase (EC 2.5.1.78), encoded by WP_036751016.1 or (WP_036751016.1 and WP_036751024.1).
- 2 6,7-Dimethyl-8-(1-D-ribityl)lumazine → 4-(1-D-Ribitylamino)-5-aminouracil + Riboflavin in the cytosol. Riboflavin synthase (EC 2.5.1.9), encoded by WP_036751016.1 or WP_036751024.1 or (WP_036751016.1 and WP_036751024.1).
- ATP + Riboflavin → ADP + FMN + H+ in the cytosol. Riboflavin kinase (EC 2.7.1.26), encoded by WP_036757752.1 or WP_036758451.1.
- ATP + FMN + H+ → FAD + Diphosphate in the cytosol. FMN adenylyltransferase (EC 2.7.7.2), encoded by WP_036758451.1.
- FMN + H+ + NADH → Reduced FMN + NAD+ in the cytosol. FMN reductase (EC 1.5.1.42), encoded by WP_036750081.1 or WP_036755096.1 or WP_036757502.1.
- FMN + H+ + NADPH → Reduced FMN + NADP+ in the cytosol. FMN reductase (EC 1.5.1.39), encoded by WP_036750081.1 or WP_036757502.1.
- ATP + 1-deoxy-D-xylulose → ADP + 1-deoxy-D-xylulose 5-phosphate + H+ in the cytosol. 1-Deoxy-D-xylulose kinase (EC 2.7.1), encoded by WP_036751275.1.
- 1-deoxy-D-xylulose 5-phosphate + H+ + NADPH → 2-C-methyl-D-erythritol 4-phosphate + NADP+ in the cytosol. 1-deoxy-D-xylulose reductoisomerase (EC 1.1.1.267), encoded by WP_036754701.1.
- 2-C-methyl-D-erythritol 4-phosphate + CTP + H+ → 4-(cytidine 5'-diphospho)-2-C-methyl-D-erythritol + Diphosphate in the cytosol. 2-C-methyl-D-erythritol 4-phosphate cytidylyltransferase (EC 2.7.7.60), no gene assigned.
- 4-(cytidine 5'-diphospho)-2-C-methyl-D-erythritol + ATP → 2-phospho-4-(cytidine 5'-diphospho)-2-C-methyl-D-erythritol + ADP + H+ in the cytosol. 4-(cytidine 5'-diphospho)-2-C-methyl-D-erythritol kinase (EC 2.7.1.148), encoded by WP_036750045.1.
- 2-phospho-4-(cytidine 5'-diphospho)-2-C-methyl-D-erythritol → 2-C-methyl-D-erythritol 2,4-cyclodiphosphate + CMP in the cytosol. 2-C-methyl-D-erythritol 2,4-cyclodiphosphate synthase (EC 4.6.1.12), encoded by WP_036758536.1.
- 2-C-methyl-D-erythritol 2,4-cyclodiphosphate + NADH → 1-hydroxy-2-methyl-2-(E)-butenyl 4-diphosphate + H2O + NAD+ in the cytosol. 2C-methyl-D-erythritol 2,4 cyclodiphosphate dehydratase, encoded by WP_036749646.1.
- H+ + 1-hydroxy-2-methyl-2-(E)-butenyl 4-diphosphate + NADH → Dimethylallyl diphosphate + H2O + NAD+ in the cytosol. 1-hydroxy-2-methyl-2-(E)-butenyl 4-diphosphate reductase (dmpp) (EC 1.17.1.2), encoded by WP_036756438.1 or WP_036758077.1.
- Dimethylallyl diphosphate + Isopentenyl diphosphate → Geranyl diphosphate + Diphosphate in the cytosol. Dimethylallyltranstransferase (EC 2.5.1.1), encoded by WP_036749984.1 or WP_036758418.1.
- Geranyl diphosphate + Isopentenyl diphosphate → Farnesyl diphosphate + Diphosphate in the cytosol. Geranyltranstransferase (EC 2.5.1.10), encoded by WP_036749984.1 or WP_036758418.1.
- Farnesyl diphosphate + 5 Isopentenyl diphosphate → All-trans-Octaprenyl diphosphate + 5 Diphosphate in the cytosol. Octaprenyl pyrophosphate synthase (EC 2.5.1.90), encoded by WP_036758418.1.
- 1,4-Dihydroxy-2-naphthoate + All-trans-Octaprenyl diphosphate → 2-Demethylmenaquinone 8 + CO2 + H+ + Diphosphate in the cytosol. 1,4-dihydroxy-2-naphthoate octaprenyltransferase, no gene assigned.
- 2-Demethylmenaquinone 8 + S-Adenosyl-L-methionine → S-Adenosyl-L-homocysteine + H+ + Menaquinone 8 in the cytosol. S-adenosylmethione:2-demethylmenaquinone methyltransferase, encoded by WP_036754920.1.
- 4-Hydroxybenzoate + All-trans-Octaprenyl diphosphate → 3-Octaprenyl-4-hydroxybenzoate + Diphosphate in the cytosol. Hydroxybenzoate octaprenyltransferase (EC 2.5.1.39), no gene assigned.
- 3-Octaprenyl-4-hydroxybenzoate + H+ → 2-Octaprenylphenol + CO2 in the cytosol. Octaprenyl-hydroxybenzoate decarboxylase (EC 4.1.1.98), encoded by WP_036756580.1 or WP_036756583.1 or (WP_036756580.1 and WP_036756583.1).
- 2-Octaprenylphenol + 0.5 O2 → 2-Octaprenyl-6-hydroxyphenol in the cytosol. 2-Octaprenylphenol hydroxylase, encoded by WP_036754923.1.
- Farnesyl diphosphate + 8 Isopentenyl diphosphate → 8 Diphosphate + Undecaprenyl diphosphate in the cytosol. Undecaprenyl diphosphate synthase (EC 2.5.1, 2.5.1.31, 2.5.1.), encoded by WP_036754704.1.
- H+ + 1-hydroxy-2-methyl-2-(E)-butenyl 4-diphosphate + NADH → H2O + Isopentenyl diphosphate + NAD+ in the cytosol. 1-hydroxy-2-methyl-2-(E)-butenyl 4-diphosphate reductase (ipdp) (EC 1.17.1.2), encoded by WP_036756438.1 or WP_036758077.1.
- ATP + L-Cysteine + 1-deoxy-D-xylulose 5-phosphate + L-Tyrosine → 4-Methyl-5-(2-phosphoethyl)-thiazole + L-Alanine + AMP + CO2 + H+ + H2O + Diphosphate + 4-Hydroxy-benzyl alcohol in the cytosol. Thiazole phosphate synthesis, encoded by WP_036753588.1 or WP_036753594.1.
- D-Erythrose 4-phosphate + H2O + NAD+ ⇌ 4-Phospho-D-erythronate + 2 H+ + NADH in the cytosol. Erythrose 4-phosphate dehydrogenase (EC 1.2.1.72), encoded by WP_036760081.1.
- 4-Phospho-D-erythronate + NAD+ ⇌ H+ + NADH + 2-Oxo-3-hydroxy-4-phosphobutanoate in the cytosol. Erythronate 4-phosphate (4per) dehydrogenase (EC 1.1.1.290), no gene assigned.
- ATP + GDP → AMP + H+ + Guanosine 3',5'-bis(diphosphate) in the cytosol. GDP diphosphokinase (EC 2.7.6.5), encoded by WP_036759362.1.
- H2O + Guanosine 3',5'-bis(diphosphate) → GDP + Diphosphate in the cytosol. Guanosine-3',5'-bis(diphosphate) 3'-diphosphatase (EC 3.1.7.2), encoded by WP_036759362.1.
- Reduced glutathione + H2O → Cys-Gly + L-Glutamate in the periplasm. Glutathione hydralase (periplasmic) (EC 3.4.19, 3.4.19.13), encoded by WP_036751412.1.
- GTP + H2O → 2-Amino-4-hydroxy-6-(erythro-1,2,3-trihydroxypropyl)dihydropteridine triphosphate + Formate + H+ in the cytosol. GTP cyclohydrolase I (EC 3.5.4.16), encoded by WP_036756927.1 or WP_036757741.1.
- 2-Amino-4-hydroxy-6-(erythro-1,2,3-trihydroxypropyl)dihydropteridine triphosphate + H2O → Dihydroneopterin monophosphate + H+ + Diphosphate in the cytosol. Dihydroneopterin triphosphate pyrophosphatase (EC 3.6.1.67), encoded by WP_036749210.1 or WP_036749594.1 or WP_036751560.1 or WP_036751900.1 or WP_036752028.1 or WP_036758203.1 or WP_084196999.1.
- Dihydroneopterin monophosphate + H2O → Dihydroneopterin + Phosphate in the cytosol. Dihydroneopterin monophosphate dephosphorylase (EC 3.6.1.-), encoded by WP_036749210.1 or WP_036749594.1 or WP_036751560.1 or WP_036752028.1.
- Dihydroneopterin ⇌ 6-hydroxymethyl dihydropterin + Glycolaldehyde in the cytosol. Dihydroneopterin aldolase reversible (EC 4.1.2.25), encoded by WP_036751998.1.
- 6-hydroxymethyl dihydropterin + ATP → 6-hydroxymethyl-dihydropterin pyrophosphate + AMP + H+ in the cytosol. 6-hydroxymethyl-dihydropterin pyrophosphokinase (EC 2.7.6.3), encoded by WP_084197335.1.
- GTP + 3 H2O → 2,5-Diamino-6-(ribosylamino)-4-(3H)-pyrimidinone 5'-phosphate + Formate + 2 H+ + Diphosphate in the cytosol. GTP cyclohydrolase II (25drapp) (EC 3.5.4.25), encoded by WP_036751019.1 or WP_036757036.1.
- 2,5-Diamino-6-(ribosylamino)-4-(3H)-pyrimidinone 5'-phosphate + H+ + H2O → 5-Amino-6-(5'-phosphoribosylamino)uracil + Ammonium in the cytosol. Diaminohydroxyphosphoribosylaminopryrimidine deaminase (25drapp) (EC 3.5.4.26), encoded by WP_036751222.1.
- 5-Amino-6-(5'-phosphoribosylamino)uracil + H+ + NADPH → 5-Amino-6-(5'-phosphoribitylamino)uracil + NADP+ in the cytosol. 5-amino-6-(5-phosphoribosylamino)uracil reductase (EC 1.1.1.193), encoded by WP_036751222.1.
- 5-Amino-6-(5'-phosphoribitylamino)uracil + H2O → 4-(1-D-Ribitylamino)-5-aminouracil + Phosphate in the cytosol. Pyrimidine phosphatase (EC 3.1.3.-), no gene assigned.
- ATP + GTP → AMP + Guanosine 3'-diphosphate 5'-triphosphate + H+ in the cytosol. GTP diphosphokinase (EC 2.7.6.5), encoded by WP_036759362.1.
- Guanosine 3'-diphosphate 5'-triphosphate + H2O → GTP + Diphosphate in the cytosol. Guanosine 3'-diphosphate 5'-triphosphate 3'-diphosphatase (EC 3.1.7.2), encoded by WP_036759362.1.
- 4-Amino-5-hydroxymethyl-2-methylpyrimidine + ATP → 4-Amino-2-methyl-5-phosphomethylpyrimidine + ADP + H+ in the cytosol. Hydroxymethylpyrimidine kinase (ATP) (EC 2.7.1.49), encoded by WP_036753466.1 or WP_036753801.1 or WP_036756358.1.
- Chorismate ⇌ Isochorismate in the cytosol. Isochorismate synthase (EC 5.4.4.2), encoded by WP_036757145.1.
- H2O + Isochorismate → 2,3-Dihydro-2,3-dihydroxybenzoate + Pyruvate in the cytosol. Isochorismatase (EC 3.3.2.1), encoded by WP_036757047.1.
- 2,3-Dihydro-2,3-dihydroxybenzoate + NAD+ ⇌ 2,3-Dihydroxybenzoate + H+ + NADH in the cytosol. 2,3-dihydro-2,3-dihydroxybenzoate dehydrogenase (EC 1.3.1.28), encoded by WP_036757050.1 or WP_036760777.1.
- 2,3-Dihydroxybenzoate + ATP + H+ → (2,3-Dihydroxybenzoyl)adenylate + Diphosphate in the cytosol. 2,3-dihydroxybenzoate adenylate synthase (EC 2.7.7.58), encoded by WP_036757056.1 or WP_036760682.1.
- 3 (2,3-Dihydroxybenzoyl)adenylate + 3 L-seryl-AMP → 6 AMP + Enterochelin + 9 H+ in the cytosol. Enterochelin synthase, no gene assigned.
- 2,3-Dihydroxybenzoate + ATP → (2,3-Dihydroxybenzoyl)adenylate + Diphosphate in the cytosol. 2,3-dihydroxybenzoate adenylate synthase (EC 2.7.7.58), encoded by WP_036757056.1.
- H+ + Octanoyl-ACP (n-C8:0ACP) → Acyl carrier protein + Octanoate (protein bound) in the cytosol. Lipoyl(octanoyl) transferase, encoded by WP_036751689.1.
- [4Fe-4S] iron-sulfur cluster + 2 S-Adenosyl-L-methionine + H+ + NAD+ + Octanoate (protein bound) → [2Fe-2S] iron-sulfur cluster + 2 5'-Deoxyadenosine + 2 Fe2+ + Lipoate (protein bound) + 2 L-Methionine + NADH in the cytosol. Lipoate synthase, encoded by WP_036760049.1.
- [2Fe-2S] iron-sulfur cluster + S-Adenosyl-L-methionine + Dethiobiotin → [2Fe-1S] desulfurated iron-sulfur cluster + Biotin + 5'-Deoxyadenosine + H+ + L-Methionine in the cytosol. Biotin synthase, encoded by WP_052096233.1.
- [2Fe-1S] desulfurated iron-sulfur cluster + ATP + H2O + SufBCD scaffold complex + SufSE with bound sulfur → ADP + 5 H+ + Phosphate + SufBCD with bound [2Fe-2S] cluster + SufSE sulfur acceptor complex in the cytosol. SUF [2Fe-2S] regeneration, encoded by WP_036754663.1 and WP_036756519.1 and WP_036756524.1 and WP_036756531.1 and WP_052095972.1.
- ATP + FADH2 + 2 Fe2+ + H2O + SufBCD with bound [2Fe-2S] cluster + 2 SufSE with bound sulfur → ADP + FAD + 7 H+ + Phosphate + SufBCD with two bound [2Fe-2S] clusters + 2 SufSE sulfur acceptor complex in the cytosol. SUF [2Fe-2S] Synthesis II, no gene assigned.
- FADH2 + 2 H+ + SufBCD with two bound [2Fe-2S] clusters → FAD + SufBCD with bound [4Fe-4S] cluster in the cytosol. SUF [4Fe-4S] Reduction, encoded by WP_036756519.1 and WP_036756524.1 and WP_052095972.1.
- 4 H+ + SufBCD with bound [4Fe-4S] cluster → [4Fe-4S] iron-sulfur cluster + SufBCD scaffold complex in the cytosol. SUF [4Fe-4S] Transfer, no gene assigned.
- 2 [4Fe-4S] iron-sulfur cluster + 2 H+ + Hydrogen peroxide → 2 [3Fe-4S] damaged iron-sulfur cluster + 2 Fe3+ + 2 H2O in the cytosol. Iron-sulfur cluster damage (peroxide, spontaneous), spontaneous (no gene).
- [3Fe-4S] damaged iron-sulfur cluster + Fe2+ → [4Fe-4S] iron-sulfur cluster in the cytosol. Iron-sulfur cluster repair, encoded by WP_036756587.1.
- L-Cysteine + SufSE sulfur acceptor complex → L-Alanine + SufSE with bound sulfur in the cytosol. SUF Cysteine desulfuration, encoded by WP_036754663.1 and WP_036756531.1.
- 3-Methyl-2-oxobutanoate + H2O + 5,10-Methylenetetrahydrofolate → 2-Dehydropantoate + 5,6,7,8-Tetrahydrofolate in the cytosol. 3-methyl-2-oxobutanoate hydroxymethyltransferase (EC 2.1.2.11), encoded by WP_036749711.1.
- 2-Dehydropantoate + H+ + NADPH → NADP+ + (R)-Pantoate in the cytosol. 2-dehydropantoate 2-reductase (EC 1.1.1.169), encoded by WP_036757538.1 or WP_036758482.1.
- H2O + NAD+ → AMP + 2 H+ + NMN in the cytosol. NAD diphosphatase (EC 3.6.1.9), encoded by WP_084197044.1.
- ATP + NAD+ → ADP + H+ + NADP+ in the cytosol. NAD kinase (EC 2.7.1.23), encoded by WP_036754884.1.
- ATP + Deamino-NAD+ + Ammonium → AMP + H+ + NAD+ + Diphosphate in the cytosol. NAD synthase (nh3) (EC 6.3.1.5), encoded by WP_036760127.1.
- H2O + NMN → Phosphate + N Ribosylnicotinamide C11H15N2O5 in the extracellular space. Nmn hydrolysis (EC 3.1.3.5), encoded by WP_036757737.1.
- H2O + Nicotinamide → Nicotinate + Ammonium in the cytosol. Nicotinamidase (EC 3.5.1.19), encoded by WP_036754827.1 or WP_036760125.1 or WP_036760287.1.
- ATP + H2O + Nicotinate + 5-Phospho-alpha-D-ribose 1-diphosphate → ADP + Nicotinate D-ribonucleotide + Phosphate + Diphosphate in the cytosol. Nicotinic acid mononucleotide pyrophosphorylase (EC 6.3.4.21), encoded by WP_036760141.1.
- ATP + H+ + L-Serine ⇌ Diphosphate + L-seryl-AMP in the cytosol. (L-seryl)adenylate synthase, encoded by WP_052096261.1.
- 2-Succinyl-6-hydroxy-2,4-cyclohexadiene-1-carboxylate → H2O + O-Succinylbenzoate in the cytosol. O-succinylbenzoate-CoA synthase (EC 4.2.1.113), no gene assigned.
- ATP + CoA + O-Succinylbenzoate → AMP + Diphosphate + O-Succinylbenzoyl-CoA in the cytosol. O-succinylbenzoate-CoA ligase (EC 6.2.1.26), encoded by WP_036754487.1.
- H+ + O-Succinylbenzoyl-CoA → 1,4-dihydroxy-2-napthoyl-CoA + H2O in the cytosol. 1,4-dihydroxy-2-napthoyl-CoA synthase, encoded by WP_036755956.1 or WP_036759973.1.
- 1,4-dihydroxy-2-napthoyl-CoA + H2O → CoA + 1,4-Dihydroxy-2-naphthoate + H+ in the cytosol. 1,4-dihydroxy-2-napthoyl-CoA thioesterase, encoded by WP_036752279.1.
- O-Succinylbenzoyl-CoA → CoA + 1,4-Dihydroxy-2-naphthoate in the cytosol. Naphthoate synthase (EC 4.1.3.36), encoded by WP_036755956.1 or WP_036759973.1.